EMBL GEMs Sphingopyxis indica DS15: Amino Acid Metabolism
Organism: Sphingopyxis indica DS15
4 reactions and 5 genes.
The model file names no subsystems; reactions are grouped by the subsystem or pathway that their identifiers have in BiGG, VMH, KEGG or MetaCyc, so a group may be only a fragment of its pathway.

1. L-alanine dehydrogenase, EC 1.4.1.1
   L-Alanine + H2O + NAD+ => H+ + NADH + Ammonium + Pyruvate  (cytosol)
   Genes: WP_089216955.1

2. Carboxyspermidine dehydrogenase, EC 1.5.1.43
   L-Aspartate 4-semialdehyde + H+ + NADPH + Putrescine => H2O + NADP+ + Carboxyspermidine  (cytosol)
   Genes: WP_089217149.1

3. Carboxynorspermidine decarboxylase, EC 4.1.1.96
   H+ + Carboxyspermidine => CO2 + Spermidine  (cytosol)
   Genes: WP_089214313.1

4. Ornithine transacetylase, EC 2.3.1.35
   N2-Acetyl-L-ornithine + L-Glutamate <=> N-Acetyl-L-glutamate + Ornithine  (cytosol)
   Genes: WP_089215206.1 or WP_089215925.1

Genes: WP_089216955.1, WP_089214313.1, WP_089217149.1, WP_089215206.1, WP_089215925.1